AMP biosynthesis via salvage pathway in Bison bison bison

Class: Purine metabolism. Proteins placed by automatic annotation (unreviewed entries).

Sub-pathway: AMP from adenine
Step 1 of 1: adenine phosphoribosyltransferase (EC 2.4.2.7). Genes: APRT (A0A6P3HUP0)
  AMP + diphosphate = 5-phospho-alpha-D-ribose 1-diphosphate + adenine [RHEA:16609]

Sub-pathway: AMP from adenosine
Step 1 of 1: adenosine kinase (EC 2.7.1.20). Genes: ADK (A0A6P3I862)
  adenosine + ATP = AMP + ADP + H(+) [RHEA:20824]
